glucosinolate biosynthesis from pentahomomethionine

Organism: Zea mays CML247
Source: MaizeGDB_E2P2_CML247 E2P2 pathway table (computationally predicted pathway/genome database)

Reactions in order:
1. L-pentahomomethionine + 2 dioxygen + 2 reduced [NADPH-hemoprotein reductase] => (E)-8-(methylthio)octanaldoxime + CO2 + 3 H2O + 2 oxidized [NADPH-hemoprotein reductase] (EC 1.14.14; RXNQT-4312)
   no enzyme is linked to this step in the database
2. (E)-8-(methylthio)octanaldoxime + dioxygen + a reduced [NADPH-hemoprotein reductase] => 1-aci-nitro-8-(methylsulfanyl)octane + H2O + an oxidized [NADPH-hemoprotein reductase] (RXN-11418)
   no enzyme is linked to this step in the database
3. 1-aci-nitro-8-(methylsulfanyl)octane + glutathione => (E)-1-(glutathion-S-yl)-N-hydroxy-ω-(methylsulfanyl)octan-1-imine + H2O (RXN-11426; spontaneous)
4. (E)-1-(glutathion-S-yl)-N-hydroxy-ω-(methylsulfanyl)octan-1-imine + H2O => (E)-1-(L-cysteinylglycin-S-yl)-N-hydroxy-ω-(methylsulfanyl)octan-1-imine + L-glutamate (EC 3.4.19.16; RXN-11434)
   enzyme: glucosinolate gamma-glutamyl hydrolase, encoded by Zm00023ab055260, Zm00023ab102810, Zm00023ab192680, Zm00023ab212600, Zm00023ab223230, Zm00023ab240580
5. (E)-1-(L-cysteinylglycin-S-yl)-N-hydroxy-ω-(methylsulfanyl)octan-1-imine + H2O => 8-(methylthio)octyl-thiohydroximate + L-seryl-glycine (EC 4.4.1; RXN-11442)
   no enzyme is linked to this step in the database
6. UDP-α-D-glucose + 8-(methylthio)octyl-thiohydroximate => H+ + 7-(methylthio)heptyldesulfoglucosinolate + UDP (EC 2.4.1.195; RXNQT-4327)
   no enzyme is linked to this step in the database
7. 7-(methylthio)heptyldesulfoglucosinolate + 3'-phosphoadenylyl-sulfate => adenosine 3',5'-bisphosphate + H+ + 7-(methylthio)heptyl-glucosinolate (EC 2.8.2; RXNQT-4332)
   enzyme: enzyme, encoded by Zm00023ab054980
8. 7-(methylthio)heptyl-glucosinolate + dioxygen + NADPH + H+ => 7-(methylsulfinyl)heptyl-glucosinolate + H2O + NADP+ (EC 1.14.13.237; RXNQT-4337)
   enzyme: aliphatic glucosinolate S-oxygenase, encoded by Zm00023ab000770, Zm00023ab023850, Zm00023ab307080, Zm00023ab307090, Zm00023ab307100

Genes (12): Zm00023ab055260, Zm00023ab102810, Zm00023ab192680, Zm00023ab212600, Zm00023ab223230, Zm00023ab240580, Zm00023ab054980, Zm00023ab000770, Zm00023ab023850, Zm00023ab307080, Zm00023ab307090, Zm00023ab307100

Identifier: PWYQT-4474
Pathway class: Glucosinolate Biosynthesis
Linked pathways: 9-(methylsulfanyl)-2-oxononanoate -> aliphatic glucosinolate biosynthesis, side chain elongation cycle
Evidence in the reference record: experimental
References: PMID 19483696, 20303821, 18799661

Summary (from the reference record of this pathway):
Glucosinolates are nitrogen and sulfur containing secondary metabolites found mainly in the order Capparales, which includes crop plants such as oilseed rape, and the model plant Arabidopsis of the Brassicaceae family. Glucosinolates play an important role in plant defense. They also give the typical sharp taste and odor to many members of the Brassicaceae family such as mustard. Glucosinolates are derived from amino acids including methionine, phenylalanine and tyrosine, or tryptophan and are grouped into aliphatic, aromatic, and indolic glucosinolates, respectively. Most of our knowledge on glucosinolate metabolism came from studies in Arabidopsis. Arabidopsis accumulates over 30 different glucosinolates, of which the majority are aliphatic glucosinolates derived from chain elongated methionine (range from homomethionine to hexahomomethionine) (compare aliphatic glucosinolate biosynthesis, side chain elongation cycle). The profile of these glucosinolates varies a lot among Arabidopsis ecotypes, a result of allelic variation of the genes involved in glucosinolate biosynthesis. The conversion of aldoxime to thiohydroximate in glucosinolate biosynthesis involves the incorporation of reduced sulfur. Cysteine was previously suggested to be the sulfur-donor. Recent evidence indicates, however, glutathione is more likely to be the sulfur-donating molecule [PMID 19483696].
